Chlorophyll a biosynthesis I

Organism: Lupinus angustifolius
Source: Plant Reactome R-LAN-1119412

Inferred computationally, by protein orthology, from the curated rice pathway; names of forms and residue numbers follow that pathway's proteins.

Parent pathway: Cofactor biosyntheses

Steps:

(1) chlorophyllide a+phytyl-PP->chlorophyll a+diphosphate
chlorophyllide a + phytyl-PP -> chlorophyll a + PPi
Compartment: plastid stroma
Catalyst: Homologues of chlorophyll synthetase (LOC_OS05G28200.1), chlorophyll synthetase activity (EC 2.5.1.62)
Where:
  phytyl-PP = (E)-3,7,11,15-tetramethylhexadec-2-en-1-yl diphosphate
  Homologues of chlorophyll synthetase (LOC_OS05G28200.1) = any of LOC109325993, LOC109361302

Genes (2): LOC109325993, LOC109361302